Pathway: Alanine, aspartate and glutamate metabolism - Sphingomonas suaedae
KEGG pathway ssua00250
Organism: Sphingomonas suaedae (Prokaryotes > Bacteria > Alphaproteobacteria > Sphingomonas)
Genes are placed on KEGG's reference pathway by orthology. The organism may not use every step.
Class: Metabolism > Amino acid metabolism

Reactions
- Succinate semialdehyde => Succinate. Succinate semialdehyde + NAD+ + H2O <=> Succinate + NADH + H+ (R00713, EC 1.2.1.16). Catalysed by succinate-semialdehyde dehydrogenase / glutarate-semialdehyde dehydrogenase: FPZ54_08445.
- Succinate semialdehyde => Succinate. Succinate semialdehyde + NADP+ + H2O <=> Succinate + NADPH + H+ (R00714, EC 1.2.1.16, 1.2.1.79). Catalysed by succinate-semialdehyde dehydrogenase / glutarate-semialdehyde dehydrogenase: FPZ54_08445.
- L-Glutamate <=> Ammonia + 2-Oxoglutarate. L-Glutamate + NAD+ + H2O <=> 2-Oxoglutarate + Ammonia + NADH + H+ (R00243, EC 1.4.1.2). Catalysed by glutamate dehydrogenase: FPZ54_16840.
- L-Glutamate <=> Ammonia + 2-Oxoglutarate. L-Glutamate + NADP+ + H2O <=> 2-Oxoglutarate + Ammonia + NADPH + H+ (R00248, EC 1.4.1.13). Catalysed by glutamate synthase (NADPH) large chain: gltB (FPZ54_12355).
- L-Glutamine + 2-Oxoglutarate => L-Glutamate. 2 L-Glutamate + NADP+ <=> L-Glutamine + 2-Oxoglutarate + NADPH + H+ (R00114, EC 1.4.1.13). Catalysed by glutamate synthase (NADPH) large chain: gltB.
- L-Glutamate => L-Glutamine. ATP + L-Glutamate + Ammonia <=> ADP + Orthophosphate + L-Glutamine (R00253, EC 6.3.1.2). Catalysed by glutamine synthetase: glnA (FPZ54_07915).
- L-Glutamine => Ammonia + L-Glutamate. L-Glutamine + H2O <=> L-Glutamate + Ammonia (R00256, EC 3.5.1.2, 6.3.5.5). Catalysed by carbamoyl-phosphate synthase large subunit: carB (FPZ54_02285); carbamoyl-phosphate synthase small subunit: carA (FPZ54_02275); phosphoribosylformylglycinamidine synthase subunit PurQ / glutaminase: purQ (FPZ54_11655).
- L-Glutamine => Carbamoyl phosphate. 2 ATP + L-Glutamine + HCO3- + H2O <=> 2 ADP + Orthophosphate + L-Glutamate + Carbamoyl phosphate (R00575, EC 6.3.5.5). Catalysed by carbamoyl-phosphate synthase large subunit: carB; carbamoyl-phosphate synthase small subunit: carA.
- L-Glutamine => D-Glucosamine 6-phosphate. L-Glutamine + D-Fructose 6-phosphate <=> L-Glutamate + D-Glucosamine 6-phosphate (R00768, EC 2.6.1.16). Catalysed by glutamine---fructose-6-phosphate transaminase (isomerizing): glmS (FPZ54_00750), FPZ54_17050.
- L-Glutamine => 5-Phosphoribosylamine. 5-Phosphoribosylamine + Diphosphate + L-Glutamate <=> L-Glutamine + 5-Phospho-alpha-D-ribose 1-diphosphate + H2O (R01072, EC 2.4.2.14). Catalysed by amidophosphoribosyltransferase: FPZ54_00525.
- (S)-1-Pyrroline-5-carboxylate <=> L-Glutamate. (S)-1-Pyrroline-5-carboxylate + NAD+ + 2 H2O <=> L-Glutamate + NADH + H+ (R00707, EC 1.2.1.88). Catalysed by RHH-type transcriptional regulator, proline utilization regulon repressor / proline dehydrogenase / delta 1-pyrroline-5-carboxylate dehydrogenase: putA (FPZ54_06035).
- (S)-1-Pyrroline-5-carboxylate <=> L-Glutamate. (S)-1-Pyrroline-5-carboxylate + NADP+ + 2 H2O <=> L-Glutamate + NADPH + H+ (R00708, EC 1.2.1.88). Catalysed by RHH-type transcriptional regulator, proline utilization regulon repressor / proline dehydrogenase / delta 1-pyrroline-5-carboxylate dehydrogenase: putA.
- Pyruvate => L-Alanine. L-Alanine + NAD+ + H2O <=> Pyruvate + Ammonia + NADH + H+ (R00396, EC 1.4.1.1). Catalysed by alanine dehydrogenase: ald (FPZ54_06065).
- L-Aspartate <=> Oxaloacetate. L-Aspartate + 2-Oxoglutarate <=> Oxaloacetate + L-Glutamate (R00355, EC 2.6.1.1). Catalysed by aspartate aminotransferase: FPZ54_14335.
- L-Aspartate => Oxaloacetate. L-Aspartate + H2O + Oxygen <=> Oxaloacetate + Ammonia + Hydrogen peroxide (R00357, EC 1.4.3.16). Catalysed by L-aspartate oxidase: nadB (FPZ54_14445).
- L-Asparagine => L-Aspartate. L-Asparagine + H2O <=> L-Aspartate + Ammonia (R00485, EC 3.5.1.1). Catalysed by L-asparaginase: FPZ54_16400; L-asparaginase / beta-aspartyl-peptidase: FPZ54_10420.
- L-Aspartate <=> L-Asparagine. ATP + L-Aspartate + L-Glutamine + H2O <=> AMP + Diphosphate + L-Asparagine + L-Glutamate (R00578, EC 6.3.5.4). Catalysed by asparagine synthase (glutamine-hydrolysing): FPZ54_02470, FPZ54_03175, FPZ54_05485, FPZ54_07640, FPZ54_17820.
- L-Aspartate => N6-(1,2-Dicarboxyethyl)-AMP. GTP + IMP + L-Aspartate <=> GDP + Orthophosphate + N6-(1,2-Dicarboxyethyl)-AMP (R01135, EC 6.3.4.4). Catalysed by adenylosuccinate synthase: FPZ54_17300.
- N6-(1,2-Dicarboxyethyl)-AMP => Fumarate. N6-(1,2-Dicarboxyethyl)-AMP <=> Fumarate + AMP (R01083, EC 4.3.2.2). Catalysed by adenylosuccinate lyase: FPZ54_10295.
- L-Aspartate => N-Carbamoyl-L-aspartate. Carbamoyl phosphate + L-Aspartate <=> Orthophosphate + N-Carbamoyl-L-aspartate (R01397, EC 2.1.3.2). Catalysed by aspartate carbamoyltransferase catalytic subunit: FPZ54_02240.
- L-Aspartate => N-(L-Arginino)succinate. ATP + L-Citrulline + L-Aspartate <=> AMP + Diphosphate + N-(L-Arginino)succinate (R01954, EC 6.3.4.5). Catalysed by argininosuccinate synthase: FPZ54_18355.
- N-(L-Arginino)succinate => Fumarate. N-(L-Arginino)succinate <=> Fumarate + L-Arginine (R01086, EC 4.3.2.1). Catalysed by argininosuccinate lyase: argH (FPZ54_13130).
